One subsystem of Gut microbiome atlas model msp_0631, a genome-scale metabolic model of unclassified Clostridiales 5 (metagenomic species pangenome msp_0631): 3 reactions.
The model file names no subsystems; reactions are grouped by the subsystem or pathway that their identifiers have in BiGG, VMH, KEGG or MetaCyc, so a group may be only a fragment of its pathway.

1. phenylacrylic acid decarboxylase, EC 4.1.1.-
   H+ + 4-Coumarate => CO2 + 4-Vinylphenol  (cytosol)

2. rxn02415, EC 4.1.1.-
   H+ + Caffeate => CO2 + 3,4-Dihydroxystyrene  (cytosol)

3. beta-D-Glucosyl-2-coumarinate glucohydrolase, EC 3.2.1.21
   H2O + beta-D-Glucosyl-2-coumarinate => D-Glucose + 2-Coumarinate  (cytosol)

Subsystem: Phenylpropanoid biosynthesis